# Aradu.F8RAG targets

Organism: Arachis duranensis
Source: PlantRegMap
Method: promoter motif matches that lie in conserved elements or pass the FunTFBS conservation filter

Targets with a functional binding site (FunTFBS) (144):
Aradu.NF3KK, Aradu.5Y3I5, Aradu.Z9RFX, Aradu.60Z65, Aradu.T83W1, Aradu.WD8GP, Aradu.6L1TM, Aradu.LVU6W, Aradu.Z32ZQ, Aradu.TQ29S, Aradu.W0LNB, Aradu.6E0QJ, Aradu.TSI1B, Aradu.7PT52, Aradu.DB14S, Aradu.X6V7K, Aradu.M0KHJ, Aradu.Y92M0, Aradu.9P11W, Aradu.Q2AQJ, Aradu.51BBB, Aradu.AKB61, Aradu.TZ7IL, Aradu.L88EX, Aradu.VZ4PC,
Aradu.I73XP, Aradu.0L89V, Aradu.STB9F, Aradu.GI47A, Aradu.78P56, Aradu.XQZ5U, Aradu.S8XWY, Aradu.TP7EZ, Aradu.KQ35F, Aradu.66564, Aradu.9N5I4, Aradu.M3YSI, Aradu.VG3CJ, Aradu.KI23V, Aradu.RCK6Q, Aradu.PHY5X, Aradu.S03T5, Aradu.ZYM67, Aradu.C5DXV, Aradu.AL6NG, Aradu.TY7A4, Aradu.3FH33, Aradu.4A7CI, Aradu.L7IQ5, Aradu.65XKD,
Aradu.HU8I6, Aradu.EWV8T, Aradu.U9KEB, Aradu.DB2R5, Aradu.QED65, Aradu.Z2ZEN, Aradu.W6YW9, Aradu.C92UM, Aradu.T1D19, Aradu.J24CT, Aradu.C5HI4, Aradu.L1FHQ, Aradu.DT9DS, Aradu.HC4I0, Aradu.I9RLC, Aradu.S6JX1, Aradu.22BDB, Aradu.EE5WU, Aradu.AQJ6I, Aradu.5SD5G, Aradu.I79F7, Aradu.ZPZ45, Aradu.TC3PK, Aradu.W7KJX, Aradu.262RH,
Aradu.P2ENM, Aradu.62DXS, Aradu.FZ269, Aradu.8HT8M, Aradu.D10A8, Aradu.M2HKZ, Aradu.13C05, Aradu.94Q3R, Aradu.YM9N7, Aradu.T7M3D, Aradu.A78TV, Aradu.NNP8F, Aradu.Y3NX2, Aradu.4B23U, Aradu.G1GW1, Aradu.105C1, Aradu.V0IFJ, Aradu.NXB8U, Aradu.H19LX, Aradu.Z8VJZ, Aradu.9H2L5, Aradu.60IB6, Aradu.BAE6P, Aradu.X6P8N, Aradu.P9H52,
Aradu.T95AB, Aradu.64XUQ, Aradu.88AFG, Aradu.R9TCK, Aradu.Z8LVK, Aradu.42SQT, Aradu.UQP4Y, Aradu.GFH4R, Aradu.71DP5, Aradu.SQ8X7, Aradu.Z197N, Aradu.X8GSW, Aradu.Z1GTY, Aradu.37I5C, Aradu.A4NIY, Aradu.PMB3R, Aradu.00CUX, Aradu.79I5D, Aradu.ADX78, Aradu.G7QJB, Aradu.88M7D, Aradu.S083J, Aradu.Q80P2, Aradu.3D1TM, Aradu.MM04T,
Aradu.ZJM8H, Aradu.356IA, Aradu.T1ZHN, Aradu.786V9, Aradu.142WQ, Aradu.RWZ7G, Aradu.5N8JV, Aradu.G8PJW, Aradu.2SS2B, Aradu.7AC9I, Aradu.78XN5, Aradu.NKE6A, Aradu.8361A, Aradu.NSL0R, Aradu.2T2HZ, Aradu.BJC34, Aradu.48LC5, Aradu.N6RAF, Aradu.149WS

Targets with a motif in a conserved element (1024):
Aradu.4574I, Aradu.5XH54, Aradu.W4J1R, Aradu.VSH57, Aradu.72HG2, Aradu.U405F, Aradu.X0VE4, Aradu.SV9VB, Aradu.8LS6S, Aradu.I2Y93, Aradu.E52Z4, Aradu.SSI7D, Aradu.SKD57, Aradu.WRK9I, Aradu.M6LMC, Aradu.X4RP7, Aradu.Y5WFV, Aradu.GN0L8, Aradu.NYW3F, Aradu.FGZ7G, Aradu.ME6XP, Aradu.463GK, Aradu.1IB0M, Aradu.0V01P, Aradu.HFC9Y,
Aradu.DL649, Aradu.Y1F2J, Aradu.A9IXB, Aradu.503J9, Aradu.V881N, Aradu.78C13, Aradu.ZBQ5D, Aradu.1N8XR, Aradu.G4IDA, Aradu.IU18H, Aradu.N8FJN, Aradu.A42TE, Aradu.07LFN, Aradu.FAV4Y, Aradu.Z85AW, Aradu.7WI6W, Aradu.L8CA4, Aradu.P8P9U, Aradu.YQ24Z, Aradu.65836, Aradu.HU94F, Aradu.E09D3, Aradu.Y8SUE, Aradu.S118M, Aradu.FK6GI,
Aradu.Z21S2, Aradu.DGC2S, Aradu.7WL2U, Aradu.M0XAT, Aradu.HQ3P2, Aradu.71B33, Aradu.FB002, Aradu.XM1M6, Aradu.9E85R, Aradu.L14IE, Aradu.B7E42, Aradu.VAQ68, Aradu.QIF4L, Aradu.HM062, Aradu.V7EH0, Aradu.2U33L, Aradu.B7DYG, Aradu.I55IG, Aradu.M3Y4T, Aradu.BLA0I, Aradu.B0A4N, Aradu.2QG6G, Aradu.EH2ND, Aradu.SDN84, Aradu.G696X,
Aradu.R5E03, Aradu.FE38M, Aradu.6MW2E, Aradu.ZMN8D, Aradu.4959A, Aradu.AP1SL, Aradu.H15D7, Aradu.ZBZ36, Aradu.R1JFH, Aradu.9DL4P, Aradu.8Q72N, Aradu.XR3BY, Aradu.04RDY, Aradu.6B025, Aradu.G26A9, Aradu.0AP1I, Aradu.30JD5, Aradu.5GG8Q, Aradu.TMI5W, Aradu.6Y02P, Aradu.PH7AB, Aradu.4Q4DJ, Aradu.44JZ9, Aradu.RR770, Aradu.7EY7D,
Aradu.20FIR, Aradu.Y8PPD, Aradu.EA4JI, Aradu.PW6B5, Aradu.T5EIW, Aradu.II5C0, Aradu.B7XZN, Aradu.07VYH, Aradu.FYP9T, Aradu.PBY17, Aradu.KKY47, Aradu.REJ9M, Aradu.1TH42, Aradu.K3P5U, Aradu.B2YUE, Aradu.9F9JY, Aradu.J36YI, Aradu.RMG12, Aradu.V3C05, Aradu.3ZV3U, Aradu.E0ZXZ, Aradu.F40D1, Aradu.ZL56D, Aradu.EG6FJ, Aradu.R9TU5,
Aradu.LLR91, Aradu.Y2W8P, Aradu.78G5E, Aradu.UZT5W, Aradu.6X691, Aradu.2FM0G, Aradu.8W1TJ, Aradu.MM215, Aradu.95872, Aradu.7GC8S, Aradu.00SPE, Aradu.EEA88, Aradu.H1VVL, Aradu.X3BQD, Aradu.G8VJM, Aradu.1EH7R, Aradu.9P5M8, Aradu.T0YTZ, Aradu.WA9G5, Aradu.W7TVZ, Aradu.ISY5G, Aradu.JJW6C, Aradu.2UL23, Aradu.W3YJN, Aradu.LCM7P,
Aradu.IA52W, Aradu.TRH94, Aradu.D8LW2, Aradu.G5KEN, Aradu.76V5M, Aradu.WZQ8L, Aradu.LV51Z, Aradu.M8AYN, Aradu.M29FV, Aradu.YMZ5A, Aradu.7K2S3, Aradu.B1CT2, Aradu.LQH2Y, Aradu.V39AV, Aradu.TPW0W, Aradu.CTN2I, Aradu.ZF8RR, Aradu.B0KC5, Aradu.69JL5, Aradu.GKF95, Aradu.2194I, Aradu.5Y6Q8, Aradu.M1YWZ, Aradu.N0B1Y, Aradu.K50UT,
Aradu.F8TG9, Aradu.91FNQ, Aradu.BUC40, Aradu.93UPL, Aradu.A6BTS, Aradu.KZ80F, Aradu.69W3K, Aradu.1S2RL, Aradu.3V4NV, Aradu.3P5HB, Aradu.T7BAA, Aradu.71H9Q, Aradu.GP0UW, Aradu.PLQ27, Aradu.78S07, Aradu.46VDC, Aradu.ZRM2P, Aradu.EJF9K, Aradu.AZ3DS, Aradu.DB4LT, Aradu.M7LVY, Aradu.3G2QU, Aradu.30JS6, Aradu.ZM93S, Aradu.VF0WJ,
Aradu.0M8VI, Aradu.R0U9B, Aradu.KUT09, Aradu.8JT9Q, Aradu.FW60Z, Aradu.GZ2X7, Aradu.16NNX, Aradu.V34QS, Aradu.UVM2A, Aradu.F3XNS, Aradu.7I106, Aradu.ZPP4Z, Aradu.T0P0N, Aradu.EQ5F3, Aradu.CL7XX, Aradu.PP8TF, Aradu.94J1A, Aradu.CM89H, Aradu.T0VLB, Aradu.55SXN, Aradu.JBV2R, Aradu.X4T4D, Aradu.E8YAE, Aradu.26U2T, Aradu.0Q8PA,
Aradu.3D1T0, Aradu.LF7PI, Aradu.TYQ4J, Aradu.YQ9M6, Aradu.82U4W, Aradu.V05DH, Aradu.81LQN, Aradu.ZZ4N0, Aradu.25735, Aradu.Y341U, Aradu.IT2VY, Aradu.VR6P3, Aradu.Q8Q23, Aradu.MN8D0, Aradu.HAF4V, Aradu.B0AW0, Aradu.SG5YB, Aradu.DU6KM, Aradu.W0IT8, Aradu.8Y5VQ, Aradu.E1NHL, Aradu.00Z8E, Aradu.C2FSZ, Aradu.H5F8W, Aradu.86IX3,
Aradu.H49AM, Aradu.M601R, Aradu.JN6K5, Aradu.EP9BX, Aradu.H8L2E, Aradu.TEI5G, Aradu.T8YLP, Aradu.60HKM, Aradu.5E1NU, Aradu.QG3PS, Aradu.EE9QT, Aradu.1A39F, Aradu.11V2F, Aradu.VX49E, Aradu.4I7HJ, Aradu.F9GKE, Aradu.6F1MK, Aradu.KIJ99, Aradu.H48T8, Aradu.WQ4BK, Aradu.EU9QC, Aradu.QYU19, Aradu.1E6JU, Aradu.N8VJ2, Aradu.ZJQ6Y,
Aradu.E8W7M, Aradu.ML8C8, Aradu.C474I, Aradu.7E3FL, Aradu.6T1KT, Aradu.774C4, Aradu.3NB56, Aradu.2SK6X, Aradu.VB4H3, Aradu.PF7SH, Aradu.D2VQ4, Aradu.8LY9S, Aradu.3V096, Aradu.GC9P4, Aradu.6F552, Aradu.IAV7G, Aradu.5C49Z, Aradu.CRR4Q, Aradu.GF6GG, Aradu.460QH, Aradu.JKI99, Aradu.YR7RF, Aradu.AGM1R, Aradu.A6KUY, Aradu.HN948,
Aradu.J0INY, Aradu.34LNY, Aradu.6Y1RT, Aradu.Q2T2Z, Aradu.V0K81, Aradu.FN6GY, Aradu.LVX7Z, Aradu.YF3HA, Aradu.95D13, Aradu.L2VT5, Aradu.Z8CXJ, Aradu.DK1IZ, Aradu.7946Q, Aradu.P8VXJ, Aradu.49YYG, Aradu.72WQ2, Aradu.H56YA, Aradu.8H2B0, Aradu.PEH3C, Aradu.V705U, Aradu.9J7QT, Aradu.027FB, Aradu.UHQ4T, Aradu.59B6B, Aradu.VB3DF,
Aradu.7K688, Aradu.J9L3L, Aradu.CR30L, Aradu.Q13B7, Aradu.B27Q1, Aradu.N2X1B, Aradu.S9I0Z, Aradu.D4WQD, Aradu.6Q7IR, Aradu.A2CMF, Aradu.M0IUH, Aradu.C1S3R, Aradu.RJZ23, Aradu.V73EY, Aradu.ECB76, Aradu.7VW0E, Aradu.C8ENE, Aradu.LVX65, Aradu.RY81C, Aradu.K9G81, Aradu.4KE1C, Aradu.PU85I, Aradu.91TJN, Aradu.LSQ2N, Aradu.RUD50,
Aradu.07P3B, Aradu.U61F3, Aradu.BDB6C, Aradu.KMK70, Aradu.IE9HM, Aradu.BEK4K, Aradu.9AW6M, Aradu.YX4XP, Aradu.JL67Z, Aradu.AB7NH, Aradu.ENJ13, Aradu.GN81W, Aradu.I7KNY, Aradu.II9HS, Aradu.8Q9T1, Aradu.JM1K2, Aradu.CTH9F, Aradu.I2ZQ9, Aradu.UTW26, Aradu.L8W67, Aradu.U1S3E, Aradu.W7MG7, Aradu.11DHQ, Aradu.VG2E5, Aradu.JV8RS,
Aradu.71EUZ, Aradu.SC3I7, Aradu.IJ5EP, Aradu.PNC9X, Aradu.L8V4X, Aradu.NPJ8K, Aradu.L20DB, Aradu.YE325, Aradu.VKJ07, Aradu.G7F8E, Aradu.B3PEJ, Aradu.B159S, Aradu.QD1UR, Aradu.C6FGN, Aradu.IS0KS, Aradu.U33B1, Aradu.6ES1Q, Aradu.XWB1G, Aradu.C5T80, Aradu.M5QA3, Aradu.CI6AA, Aradu.AAX9L, Aradu.8L8WW, Aradu.JU43X, Aradu.862GA,
Aradu.PS7HL, Aradu.H472S, Aradu.Z75EP, Aradu.0EG1Y, Aradu.VSE1D, Aradu.1D4XY, Aradu.R7JCU, Aradu.A613Z, Aradu.1UD93, Aradu.5I03J, Aradu.VR2PL, Aradu.AR3UR, Aradu.642DN, Aradu.5NW8W, Aradu.6KJ9G, Aradu.ZNS07, Aradu.D04NJ, Aradu.GX26B, Aradu.EF08I, Aradu.D94AQ, Aradu.BKR3K, Aradu.R3EFV, Aradu.RLC0G, Aradu.ZV7LR, Aradu.919KD,
Aradu.N4W3T, Aradu.PQ1HL, Aradu.SE6Q0, Aradu.5JL10, Aradu.QG3CJ, Aradu.G27H3, Aradu.RT9KH, Aradu.0Z7R2, Aradu.HS8FV, Aradu.NQG0Y, Aradu.J9U19, Aradu.G353R, Aradu.94UYW, Aradu.K1ND2, Aradu.L3QBD, Aradu.71KHZ, Aradu.C94VY, Aradu.RLI2U, Aradu.8V76K, Aradu.VP3GV, Aradu.K1T21, Aradu.Z7W7G, Aradu.IC7S4, Aradu.697QD, Aradu.B05MX,
Aradu.8TU5G, Aradu.F5QPW, Aradu.RL5MT, Aradu.1M2X1, Aradu.C4CKS, Aradu.M8YF1, Aradu.N5B8E, Aradu.HL6TS, Aradu.DE61N, Aradu.C160W, Aradu.296X5, Aradu.35NHM, Aradu.RUI95, Aradu.QIL50, Aradu.U0NY5, Aradu.FAQ62, Aradu.DM3N9, Aradu.F8T1H, Aradu.A6WNC, Aradu.LF0Z4, Aradu.AA5JL, Aradu.QAZ4U, Aradu.JV7UU, Aradu.US90Q, Aradu.IV2GP,
Aradu.0YP3I, Aradu.890KQ, Aradu.I0DSK, Aradu.15BNX, Aradu.TG4FV, Aradu.QD7TL, Aradu.14NHI, Aradu.PEG2Q, Aradu.4SZ8U, Aradu.HF9XD, Aradu.0CR3J, Aradu.K7AFI, Aradu.WB4GB, Aradu.YT0E9, Aradu.N6SYA, Aradu.BQU39, Aradu.FTW0W, Aradu.CMZ2S, Aradu.8202X, Aradu.WV5R6, Aradu.WW1M5, Aradu.ZE0ZY, Aradu.T35QD, Aradu.069RB, Aradu.GVS2S,
Aradu.IGK16, Aradu.1SJ61, Aradu.FNF23, Aradu.F4UZI, Aradu.6FB42, Aradu.LT5WZ, Aradu.JJA0L, Aradu.U2CNG, Aradu.I4EMU, Aradu.VFK73, Aradu.IGN4H, Aradu.I5PBC, Aradu.0T57F, Aradu.72VHJ, Aradu.QYR6V, Aradu.CE9T8, Aradu.161U1, Aradu.W7X3F, Aradu.MXB5K, Aradu.NJL4S, Aradu.VA6J0, Aradu.56J5B, Aradu.09L25, Aradu.NT68M, Aradu.02XNW,
Aradu.J1P2T, Aradu.ZFT0U, Aradu.N2905, Aradu.72E8Y, Aradu.ISV8J, Aradu.X1PX9, Aradu.UW32B, Aradu.K7CLQ, Aradu.T9YJJ, Aradu.K18SI, Aradu.8Q6YK, Aradu.WX32R, Aradu.P637A, Aradu.069GY, Aradu.FCF8I, Aradu.D9Q5D, Aradu.U7UZ6, Aradu.AB19U, Aradu.N327A, Aradu.SE717, Aradu.FTI95, Aradu.WV00J, Aradu.CQY86, Aradu.GVV78, Aradu.J09QX,
Aradu.ZF22J, Aradu.IWK7R, Aradu.C3HKT, Aradu.B2GUM, Aradu.57UGD, Aradu.1VP0H, Aradu.16FGX, Aradu.HZM0C, Aradu.E8GA8, Aradu.AW46C, Aradu.D4VWB, Aradu.MJB83, Aradu.JJQ1T, Aradu.G318V, Aradu.QFN6G, Aradu.75PY6, Aradu.893EH, Aradu.Y081X, Aradu.TW0A0, Aradu.DT5AJ, Aradu.JI7QV, Aradu.JGE04, Aradu.955D0, Aradu.PVH6K, Aradu.23C9W,
Aradu.RK7RG, Aradu.R17B3, Aradu.F48HI, Aradu.CY5B9, Aradu.ML5PW, Aradu.D1B7C, Aradu.4S94M, Aradu.2DM5J, Aradu.F7E8U, Aradu.X53KQ, Aradu.WBN19, Aradu.1AI9C, Aradu.PC9EM, Aradu.1EH3D, Aradu.ER89R, Aradu.F0Y0D, Aradu.YQH51, Aradu.H7XW9, Aradu.NR7PT, Aradu.CG33N, Aradu.FQ6XD, Aradu.Z0DSX, Aradu.G5NTR, Aradu.GM44I, Aradu.E2IC0,
Aradu.D11W9, Aradu.AIW9R, Aradu.6YH3X, Aradu.4T6AL, Aradu.UX737, Aradu.G9UB3, Aradu.05HLH, Aradu.R1E3C, Aradu.T3Z68, Aradu.ZDD46, Aradu.BI22D, Aradu.LIN2T, Aradu.3IY7B, Aradu.7X5EV, Aradu.H4UJC, Aradu.FM9NQ, Aradu.3N314, Aradu.V1INC, Aradu.G6ZRZ, Aradu.N4CE4, Aradu.D1BPL, Aradu.4MH01, Aradu.P2KV0, Aradu.537E6, Aradu.PRW75,
Aradu.57AI4, Aradu.V3UH8, Aradu.QT6LV, Aradu.RB04H, Aradu.I977L, Aradu.UW0WF, Aradu.L9AJZ, Aradu.37JVZ, Aradu.TE1FA, Aradu.WM3XW, Aradu.CC6QF, Aradu.ZR9UI, Aradu.KC1QX, Aradu.CG6TY, Aradu.J0689, Aradu.RGQ6A, Aradu.SA87E, Aradu.NVB9V, Aradu.Q3KFX, Aradu.AB3ND, Aradu.TI16A, Aradu.AG1V3, Aradu.YM44Q, Aradu.YH2KM, Aradu.HUX3X,
Aradu.S7CZ4, Aradu.98VRJ, Aradu.T9ENU, Aradu.A6HVN, Aradu.K1R5H, Aradu.ST3KE, Aradu.GE19E, Aradu.X25B7, Aradu.ZQ29G, Aradu.Z1LDR, Aradu.GY0R3, Aradu.LQT70, Aradu.6EK74, Aradu.J7LHV, Aradu.G229R, Aradu.40CL7, Aradu.BGP6I, Aradu.X9EEK, Aradu.6A6AL, Aradu.096I4, Aradu.CD8CJ, Aradu.9I4XH, Aradu.5M8KA, Aradu.P33NE, Aradu.I0IKC,
Aradu.FV4D1, Aradu.9J3LK, Aradu.EWP9T, Aradu.VUN5T, Aradu.569KN, Aradu.55W9R, Aradu.X1BIM, Aradu.IUV8C, Aradu.X9R1Y, Aradu.IPV8P, Aradu.ZFW51, Aradu.DB189, Aradu.Y017B, Aradu.J7JS6, Aradu.M1P8G, Aradu.VN8X3, Aradu.9L1PV, Aradu.RS6VM, Aradu.WW6MG, Aradu.94SRB, Aradu.P0DI4, Aradu.G87Z6, Aradu.JGC9A, Aradu.FHB5B, Aradu.EC2U8,
Aradu.NJ2WV, Aradu.7Q185, Aradu.SLB54, Aradu.G4NCZ, Aradu.PVU85, Aradu.7MF1E, Aradu.I9SPE, Aradu.C7G3P, Aradu.SF16R, Aradu.0GH1S, Aradu.859SE, Aradu.R61PZ, Aradu.I59PP, Aradu.24L1I, Aradu.J7AFC, Aradu.K6X31, Aradu.J822K, Aradu.3FH81, Aradu.M21ZI, Aradu.X9D8M, Aradu.B5Z5V, Aradu.RXL36, Aradu.T8QK7, Aradu.VH28S, Aradu.H3IZ2,
Aradu.G7JTV, Aradu.F6HJK, Aradu.MTW4D, Aradu.6S06R, Aradu.067MN, Aradu.BG1SG, Aradu.28UGC, Aradu.1IM7V, Aradu.U677M, Aradu.E13C6, Aradu.XI1G8, Aradu.5Y6NX, Aradu.ANY92, Aradu.N1NH0, Aradu.KY5U8, Aradu.8766K, Aradu.0D63F, Aradu.M3FDP, Aradu.X4KHC, Aradu.DA0ID, Aradu.6IJ6N, Aradu.18EWZ, Aradu.NF3XX, Aradu.LUI60, Aradu.SF9ZV,
Aradu.WGT75, Aradu.KXR1D, Aradu.HAQ2P, Aradu.9IM77, Aradu.AB0SU, Aradu.LM9S9, Aradu.085Q4, Aradu.L7DZT, Aradu.1J68E, Aradu.33TNK, Aradu.J1UD9, Aradu.XX9XI, Aradu.ETZ8K, Aradu.9H4V1, Aradu.EY98F, Aradu.FKH48, Aradu.IU999, Aradu.59PWI, Aradu.JT6Z2, Aradu.ST036, Aradu.WP07M, Aradu.II0SS, Aradu.4M95U, Aradu.3J25S, Aradu.SYE5N,
Aradu.U1RKX, Aradu.P8TUV, Aradu.J1JJI, Aradu.0BG1P, Aradu.X58N6, Aradu.1FD3D, Aradu.7A2RF, Aradu.2L1YZ, Aradu.N1U18, Aradu.Z06PE, Aradu.HK2NU, Aradu.RR8PW, Aradu.19ZIS, Aradu.CI289, Aradu.PCF48, Aradu.EJ6GQ, Aradu.84KC0, Aradu.041TI, Aradu.F297C, Aradu.N1NLT, Aradu.JL1VC, Aradu.XJ3JE, Aradu.NB73M, Aradu.L14NM, Aradu.GW45K,
Aradu.8Z41T, Aradu.PFN0Q, Aradu.YZH0U, Aradu.36SI6, Aradu.IE5CA, Aradu.UA4JV, Aradu.21M4P, Aradu.VU660, Aradu.LXV3E, Aradu.Y2XHP, Aradu.V14WI, Aradu.SU69Q, Aradu.1P5T5, Aradu.7ZG0H, Aradu.C924Y, Aradu.D3WBN, Aradu.88E60, Aradu.K4GSH, Aradu.U848F, Aradu.20AVJ, Aradu.S514R, Aradu.C0153, Aradu.7F3TN, Aradu.A0QSC, Aradu.6J1TG,
Aradu.ITE66, Aradu.VKB5P, Aradu.J32MK, Aradu.F3FT3, Aradu.4FW5N, Aradu.I6926, Aradu.4IC4Q, Aradu.H8T23, Aradu.U2VK3, Aradu.991QN, Aradu.8Y22U, Aradu.T9XRG, Aradu.43J56, Aradu.1AC2T, Aradu.PHB5M, Aradu.80JJV, Aradu.LZJ8E, Aradu.QV0NG, Aradu.9GI1K, Aradu.H61SI, Aradu.P052Q, Aradu.M66BW, Aradu.NF7GA, Aradu.JG217, Aradu.C0FK0,
Aradu.3MA41, Aradu.58BVX, Aradu.EGV3U, Aradu.X4EEU, Aradu.JH5V3, Aradu.75FHF, Aradu.AY7EP, Aradu.7K065, Aradu.30FAV, Aradu.16W66, Aradu.EP24T, Aradu.L9DH9, Aradu.K52F3, Aradu.U8KH2, Aradu.0A06I, Aradu.KE97Z, Aradu.0N117, Aradu.4KG1M, Aradu.4S1PR, Aradu.FXX43, Aradu.VV8NG, Aradu.ZKR0I, Aradu.6I2E7, Aradu.DCN89, Aradu.NN536,
Aradu.41EZW, Aradu.CET8I, Aradu.VM94P, Aradu.Y0KDG, Aradu.81LXC, Aradu.EPV76, Aradu.767KT, Aradu.AU4YB, Aradu.7H3UM, Aradu.F9J6B, Aradu.BT8XK, Aradu.PJ77P, Aradu.YNN2E, Aradu.UY71M, Aradu.X258N, Aradu.29WBI, Aradu.IC8A9, Aradu.91MKY, Aradu.YTF7E, Aradu.AQR2G, Aradu.B45K6, Aradu.NQC4B, Aradu.E1IHW, Aradu.HX1WS, Aradu.KT7QC,
Aradu.65Y8V, Aradu.CKG3H, Aradu.VVR1U, Aradu.2HT1T, Aradu.DT20E, Aradu.V02P7, Aradu.9B1PD, Aradu.3628R, Aradu.VB4ZI, Aradu.4A66N, Aradu.7FN1T, Aradu.AU6BY, Aradu.UDD6Q, Aradu.82E8W, Aradu.WLH9X, Aradu.12J5W, Aradu.ER3NJ, Aradu.KWB3K, Aradu.6C8N6, Aradu.GH35A, Aradu.C5YVP, Aradu.175L2, Aradu.I0E6X, Aradu.R53NR, Aradu.FHC2N,
Aradu.89M6Z, Aradu.HF8VU, Aradu.Y3MLP, Aradu.4XP3R, Aradu.S2G0W, Aradu.6M9LZ, Aradu.KG4JJ, Aradu.IG775, Aradu.JFD4U, Aradu.ZR3JQ, Aradu.YU74D, Aradu.V54WN, Aradu.CHQ4G, Aradu.GMN2P, Aradu.I10GE, Aradu.H447Q, Aradu.N5BC9, Aradu.VPD9Z, Aradu.SJ15T, Aradu.4T6T6, Aradu.P7GHY, Aradu.P8NUI, Aradu.A3YT5, Aradu.FH7I5, Aradu.GL885,
Aradu.ZW38I, Aradu.8MQ3C, Aradu.SU3ZV, Aradu.KXM4V, Aradu.R8B4M, Aradu.4PZ9D, Aradu.G307L, Aradu.HU6GA, Aradu.4T64T, Aradu.2VJ1E, Aradu.MS2JZ, Aradu.K0LJD, Aradu.H1QBS, Aradu.0WX58, Aradu.7X3H5, Aradu.Y0UPL, Aradu.A1NA4, Aradu.N1TR6, Aradu.8Y4W7, Aradu.X67U6, Aradu.S0X87, Aradu.LND25, Aradu.20H38, Aradu.33XBG, Aradu.08GVW,
Aradu.53X94, Aradu.CCT0A, Aradu.J0ZDG, Aradu.3SS5K, Aradu.H7N7M, Aradu.X32YA, Aradu.7399Q, Aradu.RTW4C, Aradu.T30RI, Aradu.IM9AT, Aradu.UC19M, Aradu.ZF3XL, Aradu.A68MB, Aradu.56GAP, Aradu.P1X4Y, Aradu.50PN9, Aradu.A2QA1, Aradu.87SDL, Aradu.SM8FW, Aradu.KP86R, Aradu.7E2JG, Aradu.2J3VX, Aradu.2J678, Aradu.JE7RC, Aradu.51E8U,
Aradu.2XA08, Aradu.9F0UY, Aradu.G7N4X, Aradu.R15F1, Aradu.VNK2F, Aradu.J0I4L, Aradu.687AB, Aradu.DLN3B, Aradu.8VI8X, Aradu.U3X2M, Aradu.LT4XX, Aradu.MY5RT, Aradu.35Z4P, Aradu.3L6XU, Aradu.Q6XWI, Aradu.71SKG, Aradu.CYG6N, Aradu.4GP5C, Aradu.JS0R2, Aradu.D2LGJ, Aradu.KL4PF, Aradu.WN7KB, Aradu.FK6DC, Aradu.RS1R5
